Caprolactam degradation - Anser brachyrhynchus (Pink-footed goose)
KEGG pathway abrc00930
Organism: Anser brachyrhynchus (Pink-footed goose)
Genes are placed on KEGG's reference pathway by orthology. The organism may not use every step.
Only part of this genome's gene assignments is listed here.
Class: Metabolism > Xenobiotics biodegradation and metabolism

## Reactions
  epsilon-Caprolactone => 6-Hydroxyhexanoic acid. epsilon-Caprolactone + H2O <=> 6-Hydroxyhexanoic acid (R03751, EC 3.1.1.17). Catalysed by gluconolactonase: LOC308192043 (308192043), LOC308192081 (308192081).
  6-Hydroxyhexanoic acid => Adipate semialdehyde. 6-Hydroxyhexanoic acid + NADP+ <=> Adipate semialdehyde + NADPH + H+ (R05231, EC 1.1.1.2). Catalysed by alcohol dehydrogenase (NADP+): AKR1A1 (308198955).
  5-Carboxy-2-pentenoyl-CoA => (3S)-3-Hydroxyadipyl-CoA. 5-Carboxy-2-pentenoyl-CoA + H2O <=> (3S)-3-Hydroxyadipyl-CoA (R06942, EC 4.2.1.17). Catalysed by enoyl-CoA hydratase: ECHS1 (308197691); enoyl-CoA hydratase / 3-hydroxyacyl-CoA dehydrogenase / 3,2-trans-enoyl-CoA isomerase: EHHADH (308199659); enoyl-CoA hydratase / long-chain 3-hydroxyacyl-CoA dehydrogenase: HADHA (308191620).
  (3S)-3-Hydroxyadipyl-CoA => 3-Oxoadipyl-CoA. (3S)-3-Hydroxyadipyl-CoA + NAD+ <=> 3-Oxoadipyl-CoA + NADH + H+ (R06941, EC 1.1.1.35). Catalysed by enoyl-CoA hydratase / 3-hydroxyacyl-CoA dehydrogenase / 3,2-trans-enoyl-CoA isomerase: EHHADH.
